Pathway: Base excision repair - Novosphingobium pentaromativorans
KEGG pathway npn03410
Organism: Novosphingobium pentaromativorans (Prokaryotes > Bacteria > Alphaproteobacteria > Novosphingobium)
Genes are placed on KEGG's reference pathway by orthology. The organism may not use every step.
Class: Genetic Information Processing > Replication and repair

Genes:
JI59_13425: endonuclease III [K10773; EC 3.2.2.-, 4.2.99.18]
JI59_11125: uracil-DNA glycosylase [K03648; EC 3.2.2.27]
JI59_09225: adenine glycosylase [K03575; EC 3.2.2.31]
JI59_13465: formamidopyrimidine-DNA glycosylase [K10563; EC 3.2.2.23, 4.2.99.18]
JI59_14290: DNA glycosylase [K01247; EC 3.2.2.21]
JI59_01515: hypothetical protein [K21929; EC 3.2.2.27]
JI59_11670: exodeoxyribonuclease III [K01142; EC 3.1.11.2]
JI59_07665: exodeoxyribonuclease III [K01142; EC 3.1.11.2]
JI59_12440: DNA polymerase [K02335; EC 2.7.7.7]
JI59_00480: recombinase RecJ [K07462; EC 3.1.-.-]
JI59_01215: NAD-dependent DNA ligase LigA [K01972; EC 6.5.1.2]
